PKA activation in glucagon signalling

Organism: Rattus norvegicus
Source: Reactome R-RNO-164378; GO: cellular response to glucagon stimulus (GO:0071377)

Inferred computationally, by protein orthology, from the curated human pathway; names of forms and residue numbers follow that pathway's proteins.

Parent pathway: Glucagon signaling in metabolic regulation

Steps:

Step 1: cAMP induces dissociation of inactive PKA tetramers
Inputs: PKA tetramer:4xcAMP
Outputs: 2 PRKACA,PRKACB,PRKACG + cAMP:PKA regulatory subunit
Takes place in: cytosol
Catalysed by: PKA tetramer:4xcAMP, cAMP binding (active unit: PKA regulatory subunit)
Where:
  PKA tetramer:4xcAMP = complex of PKA tetramer, 4 cAMP
  PKA tetramer = complex of 2 PKA regulatory subunit, 2 PRKACA,PRKACB,PRKACG
  PKA regulatory subunit = any of Prkar1a(1-381), Prkar1b, Prkar2a(2-404), Prkar2b(1-418)
  PRKACA,PRKACB,PRKACG = any of PRKACA, PRKACB
  cAMP = 3',5'-cyclic AMP(1-)
  cAMP:PKA regulatory subunit = complex of 2 PKA regulatory subunit, 4 cAMP
PMID: 16407073
Follows, from another pathway: cAMP binds PKA tetramer (in CREB1 phosphorylation through the activation of Adenylate Cyclase)
Leads on, in another pathway, to: Phosphorylation of Aquaporin-2 by Protein Kinase A (PKA) (in Vasopressin regulates renal water homeostasis via Aquaporins); PKA phosphorylates NOS3 (eNOS) on serine-633 (in High laminar flow shear stress activates signaling by PIEZO1 and PECAM1:CDH5:KDR in endothelial cells)

Participating genes (6): Prkaca, Prkacb, Prkar1a, Prkar1b, Prkar2a, Prkar2b